A KEGG organism pathway
Organism: Corynebacterium urogenitale (Prokaryotes > Bacteria > Actinomycetota > Corynebacterium)
Projected from a reference pathway through KEGG orthologs, so not all of it need apply to this organism.

[Reaction sequence 1]
(1) Tetrahydrofolate <=> 5,10-Methylenetetrahydrofolate. 5,10-Methylenetetrahydrofolate + Glycine + H2O <=> Tetrahydrofolate + L-Serine (R00945, EC 2.1.2.1). Catalysed by glycine hydroxymethyltransferase: glyA1 (CUROG_07295).
(2) 5,10-Methylenetetrahydrofolate <=> 5,10-Methenyltetrahydrofolate. 5,10-Methylenetetrahydrofolate + NADP+ <=> 5,10-Methenyltetrahydrofolate + NADPH (R01220, EC 1.5.1.5). Catalysed by methylenetetrahydrofolate dehydrogenase (NADP+) / methenyltetrahydrofolate cyclohydrolase: folD (CUROG_08380).
(3) 5,10-Methenyltetrahydrofolate <=> 10-Formyltetrahydrofolate. 5,10-Methenyltetrahydrofolate + H2O <=> 10-Formyltetrahydrofolate + H+ (R01655, EC 3.5.4.9). Catalysed by methylenetetrahydrofolate dehydrogenase (NADP+) / methenyltetrahydrofolate cyclohydrolase: folD.
(4) 10-Formyltetrahydrofolate <=> Tetrahydrofolate. Tetrahydrofolate + Formate + ATP <=> ADP + Orthophosphate + 10-Formyltetrahydrofolate (R00943, EC 6.3.4.3). Catalysed by formate--tetrahydrofolate ligase: fhs (CUROG_04500).

[Reaction sequence 2]
(1) Choline => Betaine aldehyde. Choline + Acceptor <=> Betaine aldehyde + Reduced acceptor (R01025, EC 1.1.99.1). Catalysed by choline dehydrogenase: betA (CUROG_06125).
(2) Betaine aldehyde => Betaine. Betaine aldehyde + NAD+ + H2O <=> Betaine + NADH + 2 H+ (R02565, EC 1.2.1.8). Catalysed by betaine-aldehyde dehydrogenase: gbsA (CUROG_06115). Alternatively: Betaine aldehyde + NADP+ + H2O <=> Betaine + NADPH + 2 H+ (R02566, EC 1.2.1.8). Catalysed by betaine-aldehyde dehydrogenase: gbsA.

[Reaction sequence 3 (genes listed for only part of it)]
(1) L-Methionine => S-Adenosyl-L-methionine. Orthophosphate + Diphosphate + S-Adenosyl-L-methionine <=> ATP + L-Methionine + H2O (R00177, EC 2.5.1.6). Catalysed by S-adenosylmethionine synthetase: metK (CUROG_05165).
(2) S-Adenosyl-L-methionine => S-Adenosyl-L-homocysteine. S-Adenosyl-L-methionine + DNA cytosine <=> S-Adenosyl-L-homocysteine + 5-Methylcytosine in DNA (R04858, EC 2.1.1.37). Catalysed by DNA (cytosine-5)-methyltransferase 1: hpaIIM (CUROG_00620).
(3) S-Adenosyl-L-homocysteine => L-Homocysteine. S-Adenosyl-L-homocysteine + H2O <=> Adenosine + L-Homocysteine (R00192, EC 3.13.2.1). Catalysed by adenosylhomocysteinase: ahcY (CUROG_08035).
(4) L-Serine + L-Homocysteine => L-Cystathionine. Reaction R01290. No gene is listed for this step.

[Further reactions]
  5-Methyltetrahydrofolate <=> Tetrahydrofolate. 5-Methyltetrahydrofolate + L-Homocysteine <=> Tetrahydrofolate + L-Methionine (R00946, EC 2.1.1.13). Catalysed by 5-methyltetrahydrofolate--homocysteine methyltransferase: metH (CUROG_04850).
  Tetrahydrofolate <=> 5,10-Methylenetetrahydrofolate. [Protein]-S8-aminomethyldihydrolipoyllysine + Tetrahydrofolate <=> Dihydrolipoylprotein + 5,10-Methylenetetrahydrofolate + Ammonia (R04125, EC 2.1.2.10). Catalysed by glycine cleavage system T protein (aminomethyltransferase): gcvT (CUROG_01395).
  5,10-Methylenetetrahydrofolate <=> Dihydrofolate. dUMP + 5,10-Methylenetetrahydrofolate <=> Dihydrofolate + dTMP (R02101, EC 2.1.1.45). Catalysed by thymidylate synthase: thyA (CUROG_02445).
  Dihydrofolate <=> Tetrahydrofolate. Tetrahydrofolate + NAD+ <=> Dihydrofolate + NADH + H+ (R00936, EC 1.5.1.3). Catalysed by dihydrofolate reductase: folA (CUROG_02440).
  Dihydrofolate <=> Tetrahydrofolate. Tetrahydrofolate + NADP+ <=> Dihydrofolate + NADPH + H+ (R00939, EC 1.5.1.3). Catalysed by dihydrofolate reductase: folA.
  5,10-Methylenetetrahydrofolate <=> Tetrahydrofolate. 5,10-Methylenetetrahydrofolate + dUMP + NADPH + H+ <=> Tetrahydrofolate + dTMP + NADP+ (R06613, EC 2.1.1.148). Catalysed by thymidylate synthase (FAD): thyX (CUROG_05805).
  5,10-Methylenetetrahydrofolate => 5-Methyltetrahydrofolate. 5-Methyltetrahydrofolate + NAD+ <=> 5,10-Methylenetetrahydrofolate + NADH + H+ (R07168, EC 1.5.1.54). Catalysed by methylenetetrahydrofolate reductase (NADH): metF (CUROG_03790).
  5,10-Methenyltetrahydrofolate => Folinic acid. Folinic acid <=> 5,10-Methenyltetrahydrofolate + H2O (R02300, EC 2.1.2.10). Catalysed by glycine cleavage system T protein (aminomethyltransferase): gcvT.
  Folinic acid => 5,10-Methenyltetrahydrofolate. ATP + Folinic acid + H+ <=> ADP + Orthophosphate + 5,10-Methenyltetrahydrofolate (R02301, EC 6.3.3.2). Catalysed by 5-formyltetrahydrofolate cyclo-ligase: CUROG_07680.
  5,10-Methenyltetrahydrofolate => Tetrahydrofolate. 5'-Phosphoribosylglycinamide + 5,10-Methenyltetrahydrofolate + H2O <=> 5'-Phosphoribosyl-N-formylglycinamide + Tetrahydrofolate (R04326, EC 2.1.2.2). Catalysed by phosphoribosylglycinamide formyltransferase 1: purN (CUROG_07820).
  10-Formyltetrahydrofolate <=> Tetrahydrofolate. 10-Formyltetrahydrofolate + 5'-Phosphoribosylglycinamide <=> Tetrahydrofolate + 5'-Phosphoribosyl-N-formylglycinamide (R04325, EC 2.1.2.2). Catalysed by phosphoribosylglycinamide formyltransferase 1: purN.
  10-Formyltetrahydrofolate <=> Tetrahydrofolate. 10-Formyltetrahydrofolate + 1-(5'-Phosphoribosyl)-5-amino-4-imidazolecarboxamide <=> Tetrahydrofolate + 1-(5'-Phosphoribosyl)-5-formamido-4-imidazolecarboxamide (R04560, EC 2.1.2.3). Catalysed by phosphoribosylaminoimidazolecarboxamide formyltransferase / IMP cyclohydrolase: purH (CUROG_07815).
  Folate => Tetrahydrofolate. Tetrahydrofolate + 2 NAD+ <=> Folate + 2 NADH + 2 H+ (R00937, EC 1.5.1.3). Catalysed by dihydrofolate reductase: folA.
  Folate => Tetrahydrofolate. Tetrahydrofolate + 2 NADP+ <=> Folate + 2 NADPH + 2 H+ (R00940, EC 1.5.1.3). Catalysed by dihydrofolate reductase: folA.
  Folate <=> Dihydrofolate. Dihydrofolate + NAD+ <=> Folate + NADH + H+ (R02235, EC 1.5.1.3). Catalysed by dihydrofolate reductase: folA.
  Folate <=> Dihydrofolate. Dihydrofolate + NADP+ <=> Folate + NADPH + H+ (R02236, EC 1.5.1.3). Catalysed by dihydrofolate reductase: folA.

[Other genes on the map]
  gcvP (CUROG_01390): Glycine dehydrogenase (decarboxylating) [K00281; EC 1.4.4.2]
  lpd (CUROG_09545): Dihydrolipoyl dehydrogenase [K00382; EC 1.8.1.4]
  gcvH (CUROG_01405): Glycine cleavage system H protein [K02437]

This pathway is One carbon pool by folate - Corynebacterium urogenitale.
KEGG pathway cuo00670
Class: Metabolism > Metabolism of cofactors and vitamins

[Modules complete in this genome]
  Tetrahydrofolate biosynthesis, GTP => THF (M00126)
  C1-unit interconversion, prokaryotes (M00140)
  Betaine biosynthesis, choline => betaine (M00555)
  Glycine cleavage system (M00621)
